Molybdopterin biosynthesis in Brachyspira intermedia PWS/A

Class: Cofactor biosynthesis. Proteins placed by automatic annotation (unreviewed entries).

Member: molybdopterin adenylyltransferase (EC 2.7.7.75). Genes: mogA (Bint_1380, G0EPT9)
  molybdopterin + ATP + H(+) = adenylyl-molybdopterin + diphosphate [RHEA:31331]
Member: molybdopterin molybdotransferase (EC 2.10.1.1). Genes: moeA (Bint_1383, G0EPU2)
  adenylyl-molybdopterin + molybdate = Mo-molybdopterin + AMP + H(+) [RHEA:35047]
Other members. Genes: moaC (Bint_1385, G0EPU4)
